DTDP-L-rhamnose biosynthesis in Apibacter adventoris

Class: Carbohydrate biosynthesis. Proteins placed by automatic annotation (unreviewed entries).

Member: dTDP-4-dehydrorhamnose 3,5-epimerase (EC 5.1.3.13). Genes: rfbC (C4S77_01510, A0A2S8AGM6)
  dTDP-4-dehydro-6-deoxy-alpha-D-glucose = dTDP-4-dehydro-beta-L-rhamnose [RHEA:16969]
Member: dTDP-4-dehydrorhamnose reductase (EC 1.1.1.133). Genes: rfbD (C4S77_01505, A0A2S8AGS9)
  dTDP-beta-L-rhamnose + NADP(+) = dTDP-4-dehydro-beta-L-rhamnose + NADPH + H(+) [RHEA:21796]
